Glycerol fermentation in Aspergillus campestris IBT 28561

Class: Polyol metabolism. Proteins placed by automatic annotation (unreviewed entries).

Sub-pathway: glycerone phosphate from glycerol (oxidative route)
Step 2 of 2: glycerone kinase (EC 2.7.1.29); triokinase (EC 2.7.1.28). Genes: P168DRAFT_290711 (A0A2I1D0Z7)
  dihydroxyacetone + ATP = dihydroxyacetone phosphate + ADP + H(+) [RHEA:15773]
  D-glyceraldehyde + ATP = D-glyceraldehyde 3-phosphate + ADP + H(+) [RHEA:13941]
